Butanoate metabolism in unclassified Lachnospiraceae (metagenomic species pangenome msp_0397)
Subsystem of Gut microbiome atlas model msp_0397, a genome-scale metabolic model of unclassified Lachnospiraceae (metagenomic species pangenome msp_0397). It holds 6 reactions.
The model file names no subsystems; reactions are grouped by the subsystem or pathway that their identifiers have in BiGG, VMH, KEGG or MetaCyc, so a group may be only a fragment of its pathway.

reaction | equation | compartment | EC | gene rule | PMID
rxn00871: Butanoyl-CoA:orthophosphate butanoyltransferase | Phosphate + H+ + Butyryl-CoA ⇌ CoA + Butanoylphosphate | cytosol | 2.3.1.19 | - | -
rxn01236: ATP:butyrate 1-phosphotransferase | ADP + Butanoylphosphate → ATP + H+ + Butyrate | cytosol | 2.7.2.7 | - | -
rxn01201: 4-Hydroxybutanoate:NAD+ oxidoreductase | NADH + H+ + 4-Oxobutanoate → NAD + 4-Hydroxybutanoate | cytosol | 1.1.1.61 | - | -
rxn03641: acetyl-CoA: 4-hydroxybutanoate CoA transferase | Acetyl-CoA + 4-Hydroxybutanoate ⇌ Acetate + 4-Hydroxybutyryl-CoA | cytosol | 2.8.3.- | - | -
rxn03642: 4-hydroxybutyryl-CoA dehydratase | 4-Hydroxybutyryl-CoA ⇌ H2O + 3-Butenoyl-CoA | cytosol | 4.2.1.120 | - | -
rxn02171: Vinylacetyl-CoA delta3-delta2-isomerase | 3-Butenoyl-CoA ⇌ Crotonyl-CoA | cytosol | 5.3.3.3 | - | -